Organism: Zafaria cholistanensis. Proteins placed by automatic annotation (unreviewed entries).

Other members. Genes: NCCP1664_10070 (A0A5A7NNZ0)

Pathway: phospholipid metabolism (lipid metabolism) in Zafaria cholistanensis.
